Dimethylallyl diphosphate biosynthesis in Pseudorhodoferax soli

Class: Isoprenoid biosynthesis. Proteins placed by automatic annotation (unreviewed entries).

Sub-pathway: dimethylallyl diphosphate from (2E)-4-hydroxy-3-methylbutenyl diphosphate
Step 1 of 1: 4-hydroxy-3-methylbut-2-enyl diphosphate reductase (EC 1.17.7.4). Genes: ispH (DES41_101826, A0A368Y7F9)
  isopentenyl diphosphate + 2 oxidized [2Fe-2S]-[ferredoxin] + H2O = (2E)-4-hydroxy-3-methylbut-2-enyl diphosphate + 2 reduced [2Fe-2S]-[ferredoxin] + 2 H(+) [RHEA:24488]
  dimethylallyl diphosphate + 2 oxidized [2Fe-2S]-[ferredoxin] + H2O = (2E)-4-hydroxy-3-methylbut-2-enyl diphosphate + 2 reduced [2Fe-2S]-[ferredoxin] + 2 H(+) [RHEA:24825]
